Lactobacillus_kitasatonis_MAG_01_testmultiplegenomes (TheMEMOLab/SalmonMicrobialGenomeAtlas_SMGA): Streptomycin biosynthesis
Organism: Lactobacillus kitasatonis
4 reactions and 2 genes.
The model file names no subsystems; reactions are grouped by the subsystem or pathway that their identifiers have in BiGG, VMH, KEGG or MetaCyc, so a group may be only a fragment of its pathway.

- D-Glucose 1-phosphate + DTTP -> Diphosphate + DTDPglucose in the cytosol. dTTP alpha D glucose 1 phosphate thymidylyltransferase (EC 2.7.7.24), encoded by unknown gene.
- DTDPglucose -> H2O + DTDP-4-dehydro-6-deoxy-D-glucose in the cytosol. dTDPglucose 4 6 hydro lyase (EC 4.2.1.46), encoded by Lactobacillus_kitasatonis_MAG_01__testmultiplegenomes.RAST.CDS.872.
- DTDP-4-dehydro-6-deoxy-D-glucose -> DTDP-4-dehydro-6-deoxy-L-mannose in the cytosol. dTDP 4 dehydro 6 deoxy D glucose 3 5 epimerase (EC 5.1.3.13), encoded by unknown gene.
- NADP+ + DTDP-L-rhamnose <-> H+ + NADPH + DTDP-4-dehydro-6-deoxy-L-mannose in the cytosol. dTDP 6 deoxy L mannose NADP plus 4 oxidoreductase (EC 1.1.1.133), encoded by Lactobacillus_kitasatonis_MAG_01__testmultiplegenomes.RAST.CDS.360.